# Folate transport and metabolism - Bradyrhizobium septentrionale
KEGG pathway bsep04981
Organism: Bradyrhizobium septentrionale (Prokaryotes > Bacteria > Alphaproteobacteria > Bradyrhizobium)
Derived from the reference map by orthology, which does not show that the pathway is active here.
Class: Organismal Systems > Digestive system

Genes
* HAP48_0020715: 5-formyltetrahydrofolate cyclo-ligase [K01934; EC 6.3.3.2]
* HAP48_0002440: dihydrofolate reductase [K00287; EC 1.5.1.3]
* HAP48_0005505: hypothetical protein [K00600; EC 2.1.2.1]
* HAP48_0010135: serine hydroxymethyltransferase [K00600; EC 2.1.2.1]
* HAP48_0039165: hypothetical protein [K00600; EC 2.1.2.1]
* HAP48_0041380: serine hydroxymethyltransferase [K00600; EC 2.1.2.1]
* HAP48_0002450: thymidylate synthase [K00560; EC 2.1.1.45]
* metH (HAP48_0019675): methionine synthase [K00548; EC 2.1.1.13]
